One subsystem of Gut microbiome atlas model msp_1017, a genome-scale metabolic model of unclassified Agathobaculum (metagenomic species pangenome msp_1017): 11 reactions.
The model file names no subsystems; reactions are grouped by the subsystem or pathway that their identifiers have in BiGG, VMH, KEGG or MetaCyc, so a group may be only a fragment of its pathway.

- Ribose 1-phosphate + 5-FU <-> Phosphate + H+ + 5-Fluorouridine in the cytosol. 5-fluorouridine:phosphate alpha-D-ribosyltransferase (EC 2.4.2.3), no gene assigned.
- ATP + 5-Fluorouridine <-> ADP + 5-Fluorouridine monophosphate in the cytosol. ATP:5-fluorouridine 5'-phosphotransferase (EC 2.7.1.48), no gene assigned.
- PRPP + 5-FU -> PPi + 5-Fluorouridine monophosphate in the cytosol. 5-fluorouridine monophosphate:diphosphate (EC 2.4.2.10), no gene assigned.
- PRPP + Mercaptopurine <-> PPi + 6-Thioinosine 5'-monophosphate in the cytosol. 6-thioinosine 5'-monophosphate:diphosphate (EC 2.4.2.8), no gene assigned.
- H2O + NAD + 6-Thioinosine 5'-monophosphate <-> NADH + H+ + 6-Thioxanthine 5'-monophosphate in the cytosol. 6-thioinosine 5'-monophosphate:NAD+ oxidoreductase (EC 1.1.1.205), no gene assigned.
- PRPP + 6-Methylmercaptopurine -> PPi + 6-Methylthioinosine-5'-monophosphate in the cytosol. 6-methylthiopurine 5'-monophosphate ribonucleotide:diphosphate (EC 2.4.2.8), no gene assigned.
- PRPP + Thioguanine <-> PPi + 6-Thioguanosine monophosphate in the cytosol. 6-thioguanosine monophosphate:diphosphate (EC 2.4.2.8), no gene assigned.
- PPi + AMP + L-Glutamate + H+ + 6-Thioguanosine monophosphate -> H2O + ATP + L-Glutamine + 6-Thioxanthine 5'-monophosphate in the cytosol. 6-thioxanthine 5'-monophosphate:L-glutamine amido-ligase (EC 6.3.5.2), no gene assigned.
- H2O + Capecitabine -> CO2 + 5'-Deoxy-5-fluorocytidine + 1-Pentanol in the cytosol. capecitabine hydrolase (EC 3.1.1.1), no gene assigned.
- H2O + Irinotecan -> H+ + SN-38 + 1,4'-Bipiperidine-1'-carboxylic acid in the cytosol. rxn12028 (EC 3.1.1.1), no gene assigned.
- H2O + NPC -> H+ + SN-38 + 4-Amino-1-piperidinecarboxylic acid in the cytosol. rxn12030 (EC 3.1.1.1), no gene assigned.

Subsystem: Drug metabolism - other enzymes